Pathway: C5-Branched dibasic acid metabolism - Virgibacillus halodenitrificans
KEGG pathway vhl00660
Organism: Virgibacillus halodenitrificans (Prokaryotes > Bacteria > Bacilli > Virgibacillus)
Derived from the reference map by orthology, which does not show that the pathway is active here.
Class: Metabolism > Carbohydrate metabolism

[Isoleucine biosynthesis, pyruvate => 2-oxobutanoate (module M00535, partly present)]
(1) Pyruvate => (R)-2-Methylmalate. Reaction R07399. No gene is listed for this step.
(2) (R)-2-Methylmalate <=> 2-Methylmaleate. (R)-2-Methylmalate <=> 2-Methylmaleate + H2O (R03896, EC 4.2.1.35). Catalysed by 3-isopropylmalate/(R)-2-methylmalate dehydratase large subunit: BME96_14030; 3-isopropylmalate/(R)-2-methylmalate dehydratase small subunit: BME96_14025.
(3) 2-Methylmaleate <=> D-erythro-3-Methylmalate. 2-Methylmaleate + H2O <=> D-erythro-3-Methylmalate (R03898, EC 4.2.1.35). Catalysed by 3-isopropylmalate/(R)-2-methylmalate dehydratase large subunit: BME96_14030; 3-isopropylmalate/(R)-2-methylmalate dehydratase small subunit: BME96_14025.
(4) D-erythro-3-Methylmalate <=> 2-Oxobutanoate. 2-Oxobutanoate + CO2 + NADH + H+ <=> D-erythro-3-Methylmalate + NAD+ (R00994, EC 1.1.1.85). Catalysed by 3-isopropylmalate dehydrogenase: BME96_14035.

[Further reactions]
- Pyruvate => (S)-2-Acetolactate. (S)-2-Acetolactate + CO2 <=> 2 Pyruvate (R00226, EC 2.2.1.6). Catalysed by acetolactate synthase I/II/III large subunit: BME96_03045, BME96_14055; acetolactate synthase I/III small subunit: BME96_14050.
- Itaconate <=> Itaconyl-CoA. ATP + Itaconate + CoA <=> ADP + Orthophosphate + Itaconyl-CoA (R02404, EC 6.2.1.5). Catalysed by succinyl-CoA synthetase alpha subunit: BME96_10825; succinyl-CoA synthetase beta subunit: BME96_10830.
